A KEGG organism pathway
Organism: Bifidobacterium adolescentis ATCC 15703 (Prokaryotes > Bacteria > Actinomycetota > Bifidobacterium)
Projected from a reference pathway through KEGG orthologs, so not all of it need apply to this organism.

Reactions
* Propanoyl-CoA => (S)-Methylmalonyl-CoA. ATP + Propanoyl-CoA + HCO3- <=> ADP + Orthophosphate + (S)-Methylmalonyl-CoA (R01859, EC 6.4.1.3). Catalysed by acetyl-CoA/propionyl-CoA/long-chain acyl-CoA carboxylase, biotin carboxylase, biotin carboxyl carrier protein: BAD_0254.
* 2-Phosphoglycolate => Glycolate. 2-Phosphoglycolate + H2O <=> Glycolate + Orthophosphate (R01334, EC 3.1.3.18). Catalysed by phosphoglycolate phosphatase: BAD_0820.
* Glycine => L-Serine. 5,10-Methylenetetrahydrofolate + Glycine + H2O <=> Tetrahydrofolate + L-Serine (R00945, EC 2.1.2.1). Catalysed by glycine hydroxymethyltransferase: glyA (BAD_0902).
* Glycine => Ammonia. Glycine + Tetrahydrofolate + NAD+ <=> 5,10-Methylenetetrahydrofolate + Ammonia + CO2 + NADH + H+ (R01221, EC 1.4.1.27). Catalysed by dihydrolipoyl dehydrogenase: pdhD (BAD_0945); glycine cleavage system H protein: gcvH (BAD_1344).
* Acetyl-CoA + Oxaloacetate <=> Citrate. Citrate + CoA <=> Acetyl-CoA + H2O + Oxaloacetate (R00351, EC 2.3.3.1). Catalysed by citrate synthase: gltA2 (BAD_0460).
* Citrate <=> cis-Aconitate. Citrate <=> cis-Aconitate + H2O (R01325, EC 4.2.1.3). Catalysed by aconitate hydratase: acn (BAD_1052).
* cis-Aconitate <=> Isocitrate. Isocitrate <=> cis-Aconitate + H2O (R01900, EC 4.2.1.3). Catalysed by aconitate hydratase: acn.
* L-Glutamate => L-Glutamine. ATP + L-Glutamate + Ammonia <=> ADP + Orthophosphate + L-Glutamine (R00253, EC 6.3.1.2). Catalysed by glutamine synthetase: glnA1 (BAD_0943), glnA2 (BAD_1123).
* D-Glycerate => 2-Phospho-D-glycerate. D-Glycerate + ATP <=> 2-Phospho-D-glycerate + ADP (R08572, EC 2.7.1.165). Catalysed by glycerate 2-kinase: glxK (BAD_1196).
* Ethylene glycol <=> Glycolaldehyde. Ethylene glycol + NAD+ <=> Glycolaldehyde + NADH + H+ (R01781, EC 1.1.1.77). Catalysed by lactaldehyde reductase: fucO (BAD_0403).

This pathway is Glyoxylate and dicarboxylate metabolism - Bifidobacterium adolescentis ATCC 15703.
KEGG pathway bad00630
Class: Metabolism > Carbohydrate metabolism
